Organism: Kalanchoe laxiflora
Source: PlantRegMap
Method: promoter scan with the factor's binding motif, no further support

Genes with the motif in their promoter (223):
Kaladp0001s0041, Kaladp0001s0059, Kaladp0001s0220, Kaladp0001s0280, Kaladp0001s0306, Kaladp0003s0035, Kaladp0003s0057, Kaladp0005s0057, Kaladp0006s0103, Kaladp0006s0104, Kaladp0006s0128, Kaladp0006s0129, Kaladp0008s0075, Kaladp0008s0215, Kaladp0008s0503, Kaladp0008s0607, Kaladp0008s0888, Kaladp0008s0889, Kaladp0010s0039, Kaladp0011s0209, Kaladp0011s0240, Kaladp0011s0241, Kaladp0011s0572, Kaladp0011s0591, Kaladp0011s0667,
Kaladp0011s0842, Kaladp0011s0913, Kaladp0011s0946, Kaladp0011s1063, Kaladp0011s1120, Kaladp0011s1349, Kaladp0012s0021, Kaladp0013s0022, Kaladp0015s0107, Kaladp0015s0137, Kaladp0015s0150, Kaladp0016s0036, Kaladp0016s0138, Kaladp0016s0178, Kaladp0018s0046, Kaladp0018s0165, Kaladp0018s0192, Kaladp0018s0193, Kaladp0019s0041, Kaladp0019s0053, Kaladp0020s0075, Kaladp0020s0107, Kaladp0020s0225, Kaladp0023s0043, Kaladp0024s0039,
Kaladp0024s0107, Kaladp0024s0209, Kaladp0024s0269, Kaladp0024s0619, Kaladp0024s0642, Kaladp0024s0711, Kaladp0028s0013, Kaladp0028s0033, Kaladp0030s0053, Kaladp0032s0025, Kaladp0032s0252, Kaladp0032s0253, Kaladp0032s0455, Kaladp0034s0238, Kaladp0036s0212, Kaladp0037s0002, Kaladp0037s0037, Kaladp0037s0251, Kaladp0037s0402, Kaladp0038s0128, Kaladp0039s0031, Kaladp0039s0471, Kaladp0040s0173, Kaladp0040s0199, Kaladp0040s0267,
Kaladp0040s0280, Kaladp0040s0367, Kaladp0040s0448, Kaladp0040s0463, Kaladp0040s0543, Kaladp0042s0011, Kaladp0042s0059, Kaladp0042s0310, Kaladp0043s0024, Kaladp0043s0234, Kaladp0043s0254, Kaladp0043s0293, Kaladp0045s0044, Kaladp0045s0113, Kaladp0045s0148, Kaladp0045s0211, Kaladp0045s0497, Kaladp0046s0249, Kaladp0047s0136, Kaladp0048s0092, Kaladp0048s0363, Kaladp0048s0639, Kaladp0048s0797, Kaladp0049s0052, Kaladp0049s0059,
Kaladp0050s0066, Kaladp0050s0087, Kaladp0050s0130, Kaladp0050s0213, Kaladp0051s0075, Kaladp0053s0184, Kaladp0053s0276, Kaladp0053s0522, Kaladp0053s0651, Kaladp0055s0212, Kaladp0055s0223, Kaladp0055s0378, Kaladp0056s0094, Kaladp0057s0043, Kaladp0057s0096, Kaladp0057s0115, Kaladp0057s0129, Kaladp0058s0095, Kaladp0058s0441, Kaladp0058s0502, Kaladp0059s0076, Kaladp0059s0238, Kaladp0059s0346, Kaladp0060s0267, Kaladp0061s0121,
Kaladp0062s0146, Kaladp0063s0011, Kaladp0064s0078, Kaladp0064s0084, Kaladp0066s0007, Kaladp0067s0149, Kaladp0067s0159, Kaladp0067s0207, Kaladp0067s0232, Kaladp0068s0003, Kaladp0068s0083, Kaladp0068s0131, Kaladp0068s0228, Kaladp0068s0367, Kaladp0070s0046, Kaladp0071s0242, Kaladp0071s0394, Kaladp0073s0120, Kaladp0074s0030, Kaladp0075s0008, Kaladp0075s0072, Kaladp0076s0126, Kaladp0076s0338, Kaladp0076s0376, Kaladp0079s0139,
Kaladp0080s0084, Kaladp0080s0139, Kaladp0080s0165, Kaladp0081s0140, Kaladp0081s0286, Kaladp0081s0301, Kaladp0082s0010, Kaladp0082s0012, Kaladp0082s0138, Kaladp0082s0192, Kaladp0083s0013, Kaladp0084s0072, Kaladp0085s0072, Kaladp0087s0069, Kaladp0088s0105, Kaladp0089s0097, Kaladp0089s0115, Kaladp0089s0128, Kaladp0090s0026, Kaladp0091s0015, Kaladp0091s0097, Kaladp0091s0106, Kaladp0091s0140, Kaladp0093s0146, Kaladp0093s0165,
Kaladp0094s0132, Kaladp0095s0135, Kaladp0095s0386, Kaladp0095s0397, Kaladp0095s0448, Kaladp0095s0589, Kaladp0095s0615, Kaladp0095s0749, Kaladp0095s0750, Kaladp0096s0007, Kaladp0098s0026, Kaladp0098s0232, Kaladp0099s0048, Kaladp0099s0054, Kaladp0100s0059, Kaladp0100s0109, Kaladp0101s0022, Kaladp0101s0199, Kaladp0102s0128, Kaladp0102s0163, Kaladp0152s0007, Kaladp0158s0002, Kaladp0195s0001, Kaladp0247s0006, Kaladp0250s0004,
Kaladp0266s0018, Kaladp0290s0001, Kaladp0395s0043, Kaladp0403s0004, Kaladp0507s0001, Kaladp0515s0209, Kaladp0539s0002, Kaladp0574s0007, Kaladp0607s0042, Kaladp0630s0029, Kaladp0689s0001, Kaladp0748s0044, Kaladp0822s0001, Kaladp0843s0003, Kaladp0863s0021, Kaladp0863s0022, Kaladp1129s0041, Kaladp1183s0011, Kaladp1203s0004, Kaladp1207s0005, Kaladp1221s0021, Kaladp1222s0026, Kaladp1319s0024

Regulon: Kaladp0087s0171 targets
